Phosphatidylinositol signaling system - Anopheles coluzzii
KEGG pathway acoz04070
Organism: Anopheles coluzzii (Eukaryotes > Animals > Insects > Diptera)
Derived from the reference map by orthology, which does not show that the pathway is active here.
Class: Environmental Information Processing > Signal transduction

## Reactions
  1D-myo-Inositol 3-phosphate => myo-Inositol. 1D-myo-Inositol 3-phosphate + H2O <=> myo-Inositol + Orthophosphate (R01187, EC 3.1.3.25). Catalysed by myo-inositol-1(or 4)-monophosphatase: 120959424, 120952926.
  myo-Inositol + CDP-diacylglycerol => 1-Phosphatidyl-D-myo-inositol. CDP-diacylglycerol + myo-Inositol <=> CMP + 1-Phosphatidyl-D-myo-inositol (R01802, EC 2.7.8.11). Catalysed by CDP-diacylglycerol--inositol 3-phosphatidyltransferase: Pis (120947845).
  1-Phosphatidyl-D-myo-inositol => 1,2-Diacyl-sn-glycerol + Inositol 1-phosphate. 1-Phosphatidyl-D-myo-inositol + H2O <=> Inositol 1-phosphate + 1,2-Diacyl-sn-glycerol (R03332, EC 3.1.4.11). Catalysed by phosphatidylinositol phospholipase C, gamma-1: sl (120956548); phosphatidylinositol phospholipase C, beta: norpA (120952289), Plc21C (120954627); phosphatidylinositol phospholipase C, epsilon: 120953985.
  Inositol 1-phosphate => myo-Inositol. Inositol 1-phosphate + H2O <=> myo-Inositol + Orthophosphate (R01185, EC 3.1.3.25). Catalysed by myo-inositol-1(or 4)-monophosphatase: 120959424, 120952926.
  1,2-Diacyl-sn-glycerol => Phosphatidate. ATP + 1,2-Diacyl-sn-glycerol <=> ADP + Phosphatidate (R02240, EC 2.7.1.107). Catalysed by diacylglycerol kinase (ATP): 120961628, Dgkepsilon (120961704), 120953568, Dgk (120948903), 120955996.
  Phosphatidate => CDP-diacylglycerol. CTP + Phosphatidate <=> Diphosphate + CDP-diacylglycerol (R01799, EC 2.7.7.41). Catalysed by phosphatidate cytidylyltransferase: Cds (120947965).
  1-Phosphatidyl-D-myo-inositol => 1-Phosphatidyl-1D-myo-inositol 4-phosphate. ATP + 1-Phosphatidyl-D-myo-inositol <=> ADP + 1-Phosphatidyl-1D-myo-inositol 4-phosphate (R03361, EC 2.7.1.67). Catalysed by phosphatidylinositol 4-kinase A: Pi4KIIIalpha (120955066); phosphatidylinositol 4-kinase type 2: Pi4KIIalpha (120953086); phosphatidylinositol 4-kinase B: fwd (120954043).
  1-Phosphatidyl-1D-myo-inositol 4-phosphate => 1-Phosphatidyl-D-myo-inositol 4,5-bisphosphate. ATP + 1-Phosphatidyl-1D-myo-inositol 4-phosphate <=> ADP + 1-Phosphatidyl-D-myo-inositol 4,5-bisphosphate (R03469, EC 2.7.1.68). Catalysed by 1-phosphatidylinositol-4-phosphate 5-kinase: PIP5K59B (120959578).
  1-Phosphatidyl-D-myo-inositol 4,5-bisphosphate => D-myo-Inositol 1,4,5-trisphosphate + 1,2-Diacyl-sn-glycerol. 1-Phosphatidyl-D-myo-inositol 4,5-bisphosphate + H2O <=> D-myo-Inositol 1,4,5-trisphosphate + 1,2-Diacyl-sn-glycerol (R03435, EC 3.1.4.11). Catalysed by phosphatidylinositol phospholipase C, gamma-1: sl; phosphatidylinositol phospholipase C, beta: norpA, Plc21C; phosphatidylinositol phospholipase C, epsilon: 120953985.
  D-myo-Inositol 1,4,5-trisphosphate => 1D-myo-Inositol 1,4-bisphosphate. D-myo-Inositol 1,4,5-trisphosphate + H2O <=> 1D-myo-Inositol 1,4-bisphosphate + Orthophosphate (R03394, EC 3.1.3.56). Catalysed by inositol polyphosphate 5-phosphatase INPP5A: 5PtaseI (120948618).
  1D-myo-Inositol 1,4-bisphosphate => myo-Inositol 4-phosphate. 1D-myo-Inositol 1,3,4-trisphosphate + H2O <=> D-myo-Inositol 3,4-bisphosphate + Orthophosphate (R03427, EC 3.1.3.57). Catalysed by inositol polyphosphate 1-phosphatase: Ipp (120953248).
  myo-Inositol 4-phosphate => myo-Inositol. myo-Inositol 4-phosphate + H2O <=> myo-Inositol + Orthophosphate (R01186, EC 3.1.3.25). Catalysed by myo-inositol-1(or 4)-monophosphatase: 120959424, 120952926.
  D-myo-Inositol 1,4,5-trisphosphate => 1D-myo-Inositol 1,3,4,5-tetrakisphosphate. ATP + D-myo-Inositol 1,4,5-trisphosphate <=> ADP + 1D-myo-Inositol 1,3,4,5-tetrakisphosphate (R03433, EC 2.7.1.127). Catalysed by 1D-myo-inositol-triphosphate 3-kinase: IP3K1 (120956477), 120949551.
  1D-myo-Inositol 1,3,4,5-tetrakisphosphate => 1D-myo-Inositol 1,3,4-trisphosphate. 1D-myo-Inositol 1,3,4,5-tetrakisphosphate + H2O <=> 1D-myo-Inositol 1,3,4-trisphosphate + Orthophosphate (R03430, EC 3.1.3.56). Catalysed by inositol polyphosphate 5-phosphatase INPP5A: 5PtaseI.
  1D-myo-Inositol 1,3,4-trisphosphate => D-myo-Inositol 3,4-bisphosphate. 1D-myo-Inositol 1,4-bisphosphate + H2O <=> myo-Inositol 4-phosphate + Orthophosphate (R03393, EC 3.1.3.57). Catalysed by inositol polyphosphate 1-phosphatase: Ipp.
  1D-myo-Inositol 1,3,4,6-tetrakisphosphate => 1D-myo-Inositol 1,3,4,5,6-pentakisphosphate. ATP + 1D-myo-Inositol 1,3,4,6-tetrakisphosphate <=> ADP + 1D-myo-Inositol 1,3,4,5,6-pentakisphosphate (R03478, EC 2.7.1.140). Catalysed by inositol-polyphosphate multikinase: 120959437, 120959438.
  1D-myo-Inositol 1,3,4,5,6-pentakisphosphate => Phytic acid. Phytic acid + ADP <=> 1D-myo-Inositol 1,3,4,5,6-pentakisphosphate + ATP (R05202, EC 2.7.1.158). Catalysed by inositol-pentakisphosphate 2-kinase: Ipk1 (120960219).
  Phytic acid => 1-Diphosinositol pentakisphosphate. ATP + Phytic acid <=> ADP + 1-Diphosinositol pentakisphosphate (R05799, EC 2.7.4.24). Catalysed by inositol-hexakisphosphate/diphosphoinositol-pentakisphosphate 1-kinase: l(1)G0196 (120949387).
  1-Diphosinositol pentakisphosphate => 1D-myo-Inositol 1,5-bis(diphosphate) 2,3,4,6-tetrakisphosphate. ATP + 1-Diphosinositol pentakisphosphate <=> ADP + 1D-myo-Inositol 1,5-bis(diphosphate) 2,3,4,6-tetrakisphosphate (R10548, EC 2.7.4.21). Catalysed by inositol-hexakisphosphate 5-kinase: Ip6k (120959428).
  Phytic acid => 5-PP-InsP5. ATP + Phytic acid <=> ADP + 5-PP-InsP5 (R09087, EC 2.7.4.21). Catalysed by inositol-hexakisphosphate 5-kinase: Ip6k.
  5-PP-InsP5 => 1D-myo-Inositol 1,5-bis(diphosphate) 2,3,4,6-tetrakisphosphate. ATP + 5-PP-InsP5 <=> ADP + 1D-myo-Inositol 1,5-bis(diphosphate) 2,3,4,6-tetrakisphosphate (R08964, EC 2.7.4.24). Catalysed by inositol-hexakisphosphate/diphosphoinositol-pentakisphosphate 1-kinase: l(1)G0196.
  1D-myo-Inositol 1,3,4-trisphosphate => D-myo-Inositol 1,3-bisphosphate. 1D-myo-Inositol 1,3,4-trisphosphate + H2O <=> D-myo-Inositol 1,3-bisphosphate + Orthophosphate (R10950, EC 3.1.3.66). Catalysed by inositol polyphosphate-4-phosphatase: 120951435.
  1D-myo-Inositol 1,3,4,5-tetrakisphosphate => 1D-myo-Inositol 1,3,4,5,6-pentakisphosphate. ATP + 1D-myo-Inositol 1,3,4,5-tetrakisphosphate <=> ADP + 1D-myo-Inositol 1,3,4,5,6-pentakisphosphate (R10953, EC 2.7.1.151). Catalysed by inositol-polyphosphate multikinase: 120959437, 120959438.
  D-myo-Inositol 1,4,5-trisphosphate => 1D-myo-Inositol 1,4,5,6-tetrakisphosphate. ATP + D-myo-Inositol 1,4,5-trisphosphate <=> ADP + 1D-myo-Inositol 1,4,5,6-tetrakisphosphate (R05800, EC 2.7.1.151). Catalysed by inositol-polyphosphate multikinase: 120959437, 120959438.
  1D-myo-Inositol 1,4,5,6-tetrakisphosphate => 1D-myo-Inositol 1,3,4,5,6-pentakisphosphate. ATP + 1D-myo-Inositol 1,4,5,6-tetrakisphosphate <=> ADP + 1D-myo-Inositol 1,3,4,5,6-pentakisphosphate (R05801, EC 2.7.1.151). Catalysed by inositol-polyphosphate multikinase: 120959437, 120959438.
  1-Phosphatidyl-D-myo-inositol 4,5-bisphosphate => 1-Phosphatidyl-1D-myo-inositol 4-phosphate. 1-Phosphatidyl-D-myo-inositol 4,5-bisphosphate + H2O <=> 1-Phosphatidyl-1D-myo-inositol 4-phosphate + Orthophosphate (R04404, EC 3.1.3.36). Catalysed by inositol polyphosphate 5-phosphatase INPP5B/F: Ocrl (120956420); inositol polyphosphate 5-phosphatase INPP5E: INPP5E (120949133); synaptojanin: Synj (120959234).
  1-Phosphatidyl-1D-myo-inositol 4-phosphate => 1-Phosphatidyl-1D-myo-inositol 3,4-bisphosphate. ATP + 1-Phosphatidyl-1D-myo-inositol 4-phosphate <=> ADP + 1-Phosphatidyl-1D-myo-inositol 3,4-bisphosphate (R05795, EC 2.7.1.154). Catalysed by phosphatidylinositol-4-phosphate 3-kinase: Pi3K68D (120957408); phosphoinositide-3-kinase regulatory subunit alpha/beta/delta: Pi3K21B (120953852).
  1-Phosphatidyl-1D-myo-inositol 3,4-bisphosphate => 1-Phosphatidyl-1D-myo-inositol 3-phosphate. D-myo-Inositol 3,4-bisphosphate + H2O <=> 1D-myo-Inositol 3-phosphate + Orthophosphate (R04372, EC 3.1.3.66). Catalysed by inositol polyphosphate-4-phosphatase: 120951435.
  1-Phosphatidyl-1D-myo-inositol 3-phosphate => 1-Phosphatidyl-D-myo-inositol. 1-Phosphatidyl-1D-myo-inositol 3-phosphate + H2O <=> 1-Phosphatidyl-D-myo-inositol + Orthophosphate (R03363, EC 3.1.3.67). Catalysed by phosphatidylinositol-3,4,5-trisphosphate 3-phosphatase and dual-specificity protein phosphatase PTEN: Pten (120959930).
  1-Phosphatidyl-D-myo-inositol => 1-Phosphatidyl-1D-myo-inositol 3-phosphate. ATP + 1-Phosphatidyl-D-myo-inositol <=> ADP + 1-Phosphatidyl-1D-myo-inositol 3-phosphate (R03362, EC 2.7.1.137, 2.7.1.154). Catalysed by phosphatidylinositol 3-kinase: Pi3K59F (120958024); phosphatidylinositol-4-phosphate 3-kinase: Pi3K68D; phosphoinositide-3-kinase regulatory subunit alpha/beta/delta: Pi3K21B.
  1-Phosphatidyl-1D-myo-inositol 3-phosphate => 1-Phosphatidyl-1D-myo-inositol 3,5-bisphosphate. ATP + 1-Phosphatidyl-1D-myo-inositol 3-phosphate <=> ADP + 1-Phosphatidyl-1D-myo-inositol 3,5-bisphosphate (R05802, EC 2.7.1.150). Catalysed by 1-phosphatidylinositol-3-phosphate 5-kinase: fab1 (120948113).
  1-Phosphatidyl-1D-myo-inositol 3,5-bisphosphate => 1-Phosphatidyl-1D-myo-inositol 5-phosphate. 1-Phosphatidyl-1D-myo-inositol 3,5-bisphosphate + H2O <=> 1-Phosphatidyl-1D-myo-inositol 5-phosphate + Orthophosphate (R10928, EC 3.1.3.95). Catalysed by myotubularin-related protein 1/2: mtm (120956981); myotubularin-related protein 3/4: 120951691; myotubularin-related protein 6/7/8: Mtmr6 (120948754); myotubularin-related protein 14: EDTP (120958740).
  1-Phosphatidyl-D-myo-inositol 4,5-bisphosphate => Phosphatidylinositol-3,4,5-trisphosphate. ATP + 1-Phosphatidyl-D-myo-inositol 4,5-bisphosphate <=> ADP + Phosphatidylinositol-3,4,5-trisphosphate (R04545, EC 2.7.1.153). Catalysed by phosphatidylinositol-4,5-bisphosphate 3-kinase catalytic subunit alpha/beta/delta: Pi3K92E (120949499); phosphoinositide-3-kinase regulatory subunit alpha/beta/delta: Pi3K21B.
  Phosphatidylinositol-3,4,5-trisphosphate => 1-Phosphatidyl-D-myo-inositol 4,5-bisphosphate. Phosphatidylinositol-3,4,5-trisphosphate + H2O <=> 1-Phosphatidyl-D-myo-inositol 4,5-bisphosphate + Orthophosphate (R04513, EC 3.1.3.67). Catalysed by phosphatidylinositol-3,4,5-trisphosphate 3-phosphatase and dual-specificity protein phosphatase PTEN: Pten.
  1-Phosphatidyl-D-myo-inositol 4,5-bisphosphate => 1-Phosphatidyl-1D-myo-inositol 5-phosphate. 1-Phosphatidyl-D-myo-inositol 4,5-bisphosphate + H2O <=> 1-Phosphatidyl-1D-myo-inositol 5-phosphate + Orthophosphate (R08981, EC 3.1.3.78). Catalysed by phosphatidylinositol-4,5-bisphosphate 4-phosphatase: 120951221.
  Phosphatidylinositol-3,4,5-trisphosphate => 1-Phosphatidyl-1D-myo-inositol 3,4-bisphosphate. Phosphatidylinositol-3,4,5-trisphosphate + H2O <=> 1-Phosphatidyl-1D-myo-inositol 3,4-bisphosphate + Orthophosphate (R09827, EC 3.1.3.36). Catalysed by inositol polyphosphate 5-phosphatase INPP5B/F: Ocrl; inositol polyphosphate 5-phosphatase INPP5E: INPP5E; synaptojanin: Synj.
  1-Phosphatidyl-1D-myo-inositol 4-phosphate => 1,2-Diacyl-sn-glycerol + 1D-myo-Inositol 1,4-bisphosphate. 1-Phosphatidyl-1D-myo-inositol 4-phosphate + H2O <=> 1D-myo-Inositol 1,4-bisphosphate + 1,2-Diacyl-sn-glycerol (R10952, EC 3.1.4.11). Catalysed by phosphatidylinositol phospholipase C, gamma-1: sl; phosphatidylinositol phospholipase C, beta: norpA, Plc21C; phosphatidylinositol phospholipase C, epsilon: 120953985.
  1-Phosphatidyl-1D-myo-inositol 4-phosphate => 1-Phosphatidyl-D-myo-inositol. 1-Phosphatidyl-1D-myo-inositol 4-phosphate + H2O <=> 1-Phosphatidyl-D-myo-inositol + Orthophosphate (R11680, EC 3.1.3.-). Catalysed by phosphatidylinositol 4-phosphatase: Sac1 (120951951); phosphatidylinositol 4-phosphatase: sp3 (120950241).
  1-Phosphatidyl-D-myo-inositol => 1-Phosphatidyl-1D-myo-inositol 5-phosphate. ATP + 1-Phosphatidyl-D-myo-inositol <=> ADP + 1-Phosphatidyl-1D-myo-inositol 5-phosphate (R10951, EC 2.7.1.150). Catalysed by 1-phosphatidylinositol-3-phosphate 5-kinase: fab1.

## Other genes on the map
  120947304: putative inositol monophosphatase 3 [K15759; EC 3.1.3.7]
  Itpr (120947347): LOW QUALITY PROTEIN: inositol 1,4,5-trisphosphate receptor [K04958]
  120954942: protein kinase C, brain isozyme-like isoform X1 [K02677; EC 2.7.11.13]
  120958589: calmodulin [K02183]
  TpnC25D (120958643): troponin C isoform X1 [K02183]
  120953288: calmodulin [K02183]
  Eip63F-1 (120953669): calcium-binding protein E63-1 isoform X1 [K02183]
  120948091: calmodulin [K02183]
  120950392: calmodulin-beta-like [K02183]

## Compounds on the reference map, across all species
Calcium cation; myo-Inositol; CDP-diacylglycerol; Phosphatidate; 1,2-Diacyl-sn-glycerol; Inositol 1-phosphate; 1-Phosphatidyl-D-myo-inositol; Phytic acid; 1D-myo-Inositol 1,4-bisphosphate; 1D-myo-Inositol 1,3,4-trisphosphate; D-myo-Inositol 1,4,5-trisphosphate; 1D-myo-Inositol 1,3,4,5-tetrakisphosphate; 1-Phosphatidyl-1D-myo-inositol 4-phosphate; 1D-myo-Inositol 1,3,4,5,6-pentakisphosphate; myo-Inositol 4-phosphate; 1D-myo-Inositol 3-phosphate; D-myo-Inositol 1,3-bisphosphate; D-myo-Inositol 3,4-bisphosphate; 1D-myo-Inositol 1,3,4,6-tetrakisphosphate; 1-Phosphatidyl-1D-myo-inositol 3-phosphate; 1-Phosphatidyl-D-myo-inositol 4,5-bisphosphate; Phosphatidylinositol-3,4,5-trisphosphate; 1-Diphosinositol pentakisphosphate; 5-PP-InsP5; 1-Phosphatidyl-1D-myo-inositol 3,4-bisphosphate; 1D-myo-Inositol 1,4,5,6-tetrakisphosphate; 1-Phosphatidyl-1D-myo-inositol 3,5-bisphosphate; 1-Phosphatidyl-1D-myo-inositol 5-phosphate; 1D-myo-Inositol 1,5-bis(diphosphate) 2,3,4,6-tetrakisphosphate

## Related pathways
  Endocytosis
